Menaquinone biosynthesis in Abyssibius alkaniclasticus 960558

Genome GCF_020447305.1 (Alphaproteobacteria); 5 of 12 orthologous groups present.

- MenH, 2-succinyl-6-hydroxy-2,4-cyclohexadiene-1-carboxylate synthase (COG0596; EC 4.2.99.20): LGT41_RS00970 (WP_274128130.1, 253 aa), LGT41_RS04500 (WP_274129661.1, 306 aa), LGT41_RS06600 (WP_274129326.1, 273 aa), LGT41_RS08295 (WP_274126402.1, 262 aa), LGT41_RS14935 (WP_274127720.1, 247 aa)
- MenE/FadK, O-succinylbenzoic acid-CoA ligase (COG0318; EC 6.2.1.26): LGT41_RS09740 (WP_274126689.1, 538 aa), LGT41_RS09915 (WP_274126720.1, 487 aa), LGT41_RS14495 (WP_274127629.1, 633 aa)
- FadM, 1,4-dihydroxy-2-naphthoyl-CoA hydrolase (COG0824; EC 3.1.2.28): LGT41_RS01020 (WP_274128140.1, 182 aa), LGT41_RS01315 (WP_274128198.1, 133 aa), LGT41_RS07670 (WP_274129534.1, 481 aa), LGT41_RS11720 (WP_274127065.1, 141 aa)
- Add, 6-amino-6-deoxyfutalosine deaminase (COG1816; EC 3.5.4.40): LGT41_RS13630 (WP_274127456.1, 331 aa)
- MtnN, Futalosine hydrolase (COG0775; EC 3.2.2.26): LGT41_RS03575 (WP_274128660.1, 496 aa)
Not found in this genome: MenF (COG1169), MenD (COG1165), MenC (COG1441), MenB (COG0447), MenA (COG1575), MqnA (COG1427), MqnD (COG2107)
